Organism: Punica granatum
Source: MapMan bin assignment (PLAZA 5.0)

Genes assigned to this bin (12):
PGR004G0360 PGR004G0792 PGR004G2843 PGR031G1140 PGR031G1379 PGR031G1949 PGR031G3205 PGR042G1669 PGR042G3803 PGR142G0848 PGR142G1824 PGR142G1943

MapMan bin: Solute transport > carrier-mediated transport > OPT family > oligopeptide transporter (OPT)
Identifier: 24.2.10.2
Parent bin: Solute transport > carrier-mediated transport > OPT family
